# Cell cycle organisation > mitosis and meiosis > meiotic recombination > meiotic crossover > class II interference-insensitive crossover pathway > MUS81-independent pathway > crosslink repair helicase (HRQ1)

Organism: Panicum hallii
Source: MapMan bin assignment (PLAZA 5.0)

Genes assigned to this bin (1):
- Pahal.2G441900

Identifier: 13.3.5.5.2.2.3
Parent bin: Cell cycle organisation > mitosis and meiosis > meiotic recombination > meiotic crossover > class II interference-insensitive crossover pathway > MUS81-independent pathway
